MapMan bin: Multi-process regulation > circadian clock system
Species: Arabidopsis thaliana
Database: MapMan bin assignment (PLAZA 5.0)
Identifier: 27.1
Parent bin: Multi-process regulation
Child terms with annotated genes: Multi-process regulation > circadian clock system > core oscillator protein (LHY/CCA1) (2); Multi-process regulation > circadian clock system > transcriptional CCA1 coregulator (CSU4) (1); Multi-process regulation > circadian clock system > evening oscillator protein (TOC1) (1); Multi-process regulation > circadian clock system > time-of-day-dependent expressed repressor (PRR) (4); Multi-process regulation > circadian clock system > morning element regulation (6); Multi-process regulation > circadian clock system > evening element regulation (16); Multi-process regulation > circadian clock system > circadian clock regulator (TIC) (2); Multi-process regulation > circadian clock system > circadian clock regulator (FIO1) (1); Multi-process regulation > circadian clock system > light-dependent circadian clock regulator (XCT) (1)

Multi-process regulation > circadian clock system > core oscillator protein (LHY/CCA1) (2):
- CCA1 (circadian clock associated 1)
- LHY (Homeodomain-like superfamily protein)

Multi-process regulation > circadian clock system > transcriptional CCA1 coregulator (CSU4) (1):
- AT5G63440 (hypothetical protein (DUF167))

Multi-process regulation > circadian clock system > evening oscillator protein (TOC1) (1):
- TOC1 (CCT motif -containing response regulator protein)

Multi-process regulation > circadian clock system > time-of-day-dependent expressed repressor (PRR) (4):
PRR3, PRR5, PRR7, PRR9

Multi-process regulation > circadian clock system > morning element regulation (6):
ATAN11, TZP, AT5G23280, TCP20, TCP11, LWD2

Multi-process regulation > circadian clock system > evening element regulation (16):
- ASG4 (Homeodomain-like superfamily protein)
- AT3G21320 (EARLY FLOWERING protein)
- AT3G54500 (agglutinin-like protein)
- AT4G01280 (Homeodomain-like superfamily protein)
- AT5G52660 (Homeodomain-like superfamily protein)
- AT5G64170 (dentin sialophosphoprotein-like protein)
- BOA (Homeodomain-like superfamily protein)
- ELF3 (hydroxyproline-rich glycoprotein family protein)
- ELF4 (EARLY FLOWERING-like protein (DUF1313))
- ELF4-L1 (ELF4-like 1)
- ELF4-L2 (ELF4-like 2)
- ELF4-L3 (ELF4-like 3)
- ELF4-L4 (ELF4-like 4)
- LCL1 (LHY/CCA1-like 1)
- PCL1 (Homeodomain-like superfamily protein)
- RVE8 (Homeodomain-like superfamily protein)

Multi-process regulation > circadian clock system > circadian clock regulator (TIC) (2):
TKL, TIC

Multi-process regulation > circadian clock system > circadian clock regulator (FIO1) (1):
- FIO1 (methyltransferase)

Multi-process regulation > circadian clock system > light-dependent circadian clock regulator (XCT) (1):
XCT
